A KEGG organism pathway
Organism: Fimbriimonas ginsengisoli (Prokaryotes > Bacteria > Armatimonadota > Fimbriimonas)
Projected from a reference pathway through KEGG orthologs, so not all of it need apply to this organism.

Reaction sequence 1
Step 1: Pyruvate => (S)-2-Acetolactate. (S)-2-Acetolactate + CO2 <=> 2 Pyruvate (R00226, EC 2.2.1.6). Catalysed by acetolactate synthase I/II/III large subunit: OP10G_0209; acetolactate synthase I/III small subunit: OP10G_0211.
Step 2: (S)-2-Acetolactate <=> 3-Hydroxy-3-methyl-2-oxobutanoic acid (R05071, EC 1.1.1.86). Catalysed by ketol-acid reductoisomerase: OP10G_0213.
Step 3: 3-Hydroxy-3-methyl-2-oxobutanoic acid <=> (R)-2,3-Dihydroxy-3-methylbutanoate. (R)-2,3-Dihydroxy-3-methylbutanoate + NADP+ <=> 3-Hydroxy-3-methyl-2-oxobutanoic acid + NADPH + H+ (R04440, EC 1.1.1.86). Catalysed by ketol-acid reductoisomerase: OP10G_0213.
  Alternative to steps 2-3: (S)-2-Acetolactate => (R)-2,3-Dihydroxy-3-methylbutanoate. (R)-2,3-Dihydroxy-3-methylbutanoate + NADP+ <=> (S)-2-Acetolactate + NADPH + H+ (R04439, EC 1.1.1.86). Catalysed by ketol-acid reductoisomerase: OP10G_0213.
Step 4: (R)-2,3-Dihydroxy-3-methylbutanoate => 3-Methyl-2-oxobutanoic acid. (R)-2,3-Dihydroxy-3-methylbutanoate <=> 3-Methyl-2-oxobutanoic acid + H2O (R04441, EC 4.2.1.9). Catalysed by dihydroxy-acid dehydratase: OP10G_0218.
Step 5: 3-Methyl-2-oxobutanoic acid => L-Valine. L-Valine + 2-Oxoglutarate <=> 3-Methyl-2-oxobutanoic acid + L-Glutamate (R01214, EC 2.6.1.42). Catalysed by branched-chain amino acid aminotransferase: OP10G_4677.
Step 6: New starting compound: 2-Oxobutanoate => (S)-2-Aceto-2-hydroxybutanoate. Pyruvate + 2-Oxobutanoate <=> (S)-2-Aceto-2-hydroxybutanoate + CO2 (R08648, EC 2.2.1.6). Catalysed by acetolactate synthase I/II/III large subunit: OP10G_0209; acetolactate synthase I/III small subunit: OP10G_0211.
Step 7: (S)-2-Aceto-2-hydroxybutanoate <=> (R)-3-Hydroxy-3-methyl-2-oxopentanoate (R05069, EC 1.1.1.86). Catalysed by ketol-acid reductoisomerase: OP10G_0213.
Step 8: (R)-3-Hydroxy-3-methyl-2-oxopentanoate <=> (R)-2,3-Dihydroxy-3-methylpentanoate. (R)-2,3-Dihydroxy-3-methylpentanoate + NADP+ <=> (R)-3-Hydroxy-3-methyl-2-oxopentanoate + NADPH + H+ (R05068, EC 1.1.1.86). Catalysed by ketol-acid reductoisomerase: OP10G_0213.
Step 9: (R)-2,3-Dihydroxy-3-methylpentanoate => (S)-3-Methyl-2-oxopentanoic acid. (R)-2,3-Dihydroxy-3-methylpentanoate <=> (S)-3-Methyl-2-oxopentanoic acid + H2O (R05070, EC 4.2.1.9). Catalysed by dihydroxy-acid dehydratase: OP10G_0218.
Step 10: (S)-3-Methyl-2-oxopentanoic acid => L-Isoleucine. L-Isoleucine + 2-Oxoglutarate <=> (S)-3-Methyl-2-oxopentanoic acid + L-Glutamate (R02199, EC 2.6.1.42). Catalysed by branched-chain amino acid aminotransferase: OP10G_4677.

Reaction sequence 2
Step 1: 3-Methyl-2-oxobutanoic acid + Acetyl-CoA => alpha-Isopropylmalate. alpha-Isopropylmalate + CoA <=> Acetyl-CoA + 3-Methyl-2-oxobutanoic acid + H2O (R01213, EC 2.3.3.13). Catalysed by 2-isopropylmalate synthase: OP10G_4110.
Step 2: alpha-Isopropylmalate <=> (2R,3S)-3-Isopropylmalate. alpha-Isopropylmalate <=> 2-Isopropylmaleate + H2O (R03968, EC 4.2.1.33). Catalysed by 3-isopropylmalate/(R)-2-methylmalate dehydratase large subunit: OP10G_2971; 3-isopropylmalate/(R)-2-methylmalate dehydratase small subunit: OP10G_3910. Then: (2R,3S)-3-Isopropylmalate <=> 2-Isopropylmaleate + H2O (R04001, EC 4.2.1.33). Catalysed by 3-isopropylmalate/(R)-2-methylmalate dehydratase large subunit: OP10G_2971; 3-isopropylmalate/(R)-2-methylmalate dehydratase small subunit: OP10G_3910.
Step 3: (2R,3S)-3-Isopropylmalate => 4-Methyl-2-oxopentanoate. (2R,3S)-3-Isopropylmalate + NAD+ <=> (2S)-2-Isopropyl-3-oxosuccinate + NADH + H+ (R04426, EC 1.1.1.85). Catalysed by 3-isopropylmalate dehydrogenase: OP10G_3083. Then: 4-Methyl-2-oxopentanoate + CO2 <=> (2S)-2-Isopropyl-3-oxosuccinate (R01652). Non-enzymatic.

Reaction sequence 3 (genes listed for only part of it)
Step 1: Pyruvate => (R)-2-Methylmalate. Reaction R07399. No gene is listed for this step.
Step 2: (R)-2-Methylmalate => 2-Methylmaleate. (R)-2-Methylmalate <=> 2-Methylmaleate + H2O (R03896, EC 4.2.1.35). Catalysed by 3-isopropylmalate/(R)-2-methylmalate dehydratase large subunit: OP10G_2971; 3-isopropylmalate/(R)-2-methylmalate dehydratase small subunit: OP10G_3910.
Step 3: 2-Methylmaleate => D-erythro-3-Methylmalate. 2-Methylmaleate + H2O <=> D-erythro-3-Methylmalate (R03898, EC 4.2.1.35). Catalysed by 3-isopropylmalate/(R)-2-methylmalate dehydratase large subunit: OP10G_2971; 3-isopropylmalate/(R)-2-methylmalate dehydratase small subunit: OP10G_3910.
Step 4: D-erythro-3-Methylmalate => 2-Oxobutanoate. 2-Oxobutanoate + CO2 + NADH + H+ <=> D-erythro-3-Methylmalate + NAD+ (R00994, EC 1.1.1.85). Catalysed by 3-isopropylmalate dehydrogenase: OP10G_3083.

Further reactions
  L-Threonine => 2-Oxobutanoate. L-Threonine <=> 2-Oxobutanoate + Ammonia (R00996, EC 4.3.1.19). Catalysed by threonine dehydratase: OP10G_0216, OP10G_4048.
  L-Leucine <=> 4-Methyl-2-oxopentanoate. L-Leucine + 2-Oxoglutarate <=> 4-Methyl-2-oxopentanoate + L-Glutamate (R01090, EC 2.6.1.42). Catalysed by branched-chain amino acid aminotransferase: OP10G_4677.

The pathway described above: Valine, leucine and isoleucine biosynthesis - Fimbriimonas ginsengisoli
KEGG pathway fgi00290
Class: Metabolism > Amino acid metabolism

Modules complete in this genome
  Valine/isoleucine biosynthesis, pyruvate => valine / 2-oxobutanoate => isoleucine (M00019)
  Isoleucine biosynthesis, threonine => 2-oxobutanoate => isoleucine (M00570)
  Leucine biosynthesis, 2-oxoisovalerate => 2-oxoisocaproate (M00432)
